Organism: Camelina sativa
Source: PlantRegMap
Method: promoter motif matches that lie in conserved elements or pass the FunTFBS conservation filter

Targets with a functional binding site (FunTFBS) (95):
Csa20g055990, Csa19g003450, Csa16g049260, Csa03g030610, Csa09g052980, Csa05g089450, Csa14g005770, Csa02g041670, Csa11g006340, Csa04g067670, Csa18g033650, Csa13g007790, Csa10g006810, Csa06g040920, Csa16g030540, Csa12g008190, Csa17g011710, Csa15g023620, Csa03g010730, Csa14g035790, Csa04g046850, Csa18g003910, Csa14g038910, Csa19g024550, Csa17g011700,
Csa17g036100, Csa13g016950, Csa08g063550, Csa02g004730, Csa17g040730, Csa05g091350, Csa16g056740, Csa06g033330, Csa14g064130, Csa03g005870, Csa18g024160, Csa14g037290, Csa14g008730, Csa02g004710, Csa06g034220, Csa09g045420, Csa20g023360, Csa06g043960, Csa11g006470, Csa08g008000, Csa08g057860, Csa11g024610, Csa07g058740, Csa15g026650, Csa10g049300,
Csa15g015450, Csa20g016720, Csa20g001100, Csa11g045440, Csa06g037370, Csa09g069790, Csa17g094800, Csa11g006370, Csa18g040700, Csa16g006190, Csa14g064940, Csa04g053970, Csa02g039200, Csa04g039880, Csa05g034160, Csa15g012950, Csa05g013160, Csa15g015440, Csa18g003980, Csa04g044110, Csa13g001010, Csa11g065920, Csa18g014540, Csa06g030160, Csa01g036000,
Csa14g036530, Csa05g082050, Csa13g014060, Csa11g072090, Csa10g001330, Csa19g013100, Csa05g092490, Csa09g093880, Csa07g008660, Csa07g065560, Csa13g019010, Csa05g034230, Csa03g058090, Csa07g035900, Csa14g008720, Csa14g034950, Csa06g037380, Csa04g062290, Csa04g036760, Csa11g066550

Regulon: Csa13g055780 targets
